L-serine biosynthesis in Thioflexithrix psekupsensis

Class: Amino-acid biosynthesis. Proteins placed by automatic annotation (unreviewed entries).

Sub-pathway: L-serine from 3-phospho-D-glycerate
Step 1 of 3: phosphoglycerate dehydrogenase (EC 1.1.1.95); 2-oxoglutarate reductase (EC 1.1.1.399). Genes: TPSD3_09775 (A0A251X980)
  (2R)-3-phosphoglycerate + NAD(+) = 3-phosphooxypyruvate + NADH + H(+) [RHEA:12641]
  (R)-2-hydroxyglutarate + NAD(+) = 2-oxoglutarate + NADH + H(+) [RHEA:49612]
Step 2 of 3: phosphoserine transaminase (EC 2.6.1.52). Genes: serC (TPSD3_01065, A0A251XBV4)
  O-phospho-L-serine + 2-oxoglutarate = 3-phosphooxypyruvate + L-glutamate [RHEA:14329]
  4-(phosphooxy)-L-threonine + 2-oxoglutarate = (R)-3-hydroxy-2-oxo-4-phosphooxybutanoate + L-glutamate [RHEA:16573]
Step 3 of 3: phosphoserine phosphatase (EC 3.1.3.3). Genes: TPSD3_11490 (A0A251X6I6)
  O-phospho-D-serine + H2O = D-serine + phosphate [RHEA:24873]
  O-phospho-L-serine + H2O = L-serine + phosphate [RHEA:21208]
